Organism: Cardamine hirsuta
Source: MapMan bin assignment (PLAZA 5.0)

Genes assigned to this bin (4):
CARHR161410, CARHR275890, CARHR265000, CARHR205920

MapMan bin: Protein homeostasis > protein quality control > cytosolic  Hsp70 chaperone system > nucleotide exchange factor (BAG)
Identifier: 19.1.5.4
Parent bin: Protein homeostasis > protein quality control > cytosolic  Hsp70 chaperone system
